Organism: Capsella rubella. Proteins placed by automatic annotation (unreviewed entries).

Sub-pathway: acetoacetate from (S)-3-hydroxy-3-methylglutaryl-CoA
Step 1 of 1: hydroxymethylglutaryl-CoA lyase (EC 4.1.3.4). Genes: CARUB_v10023137mg (R0FVT4)
  (3S)-3-hydroxy-3-methylglutaryl-CoA = acetoacetate + acetyl-CoA [RHEA:24404]

Pathway: (S)-3-hydroxy-3-methylglutaryl-CoA degradation (metabolic intermediate metabolism) in Capsella rubella.
